Fatty acid biosynthesis in Bucco capensis

Class: Lipid metabolism. Proteins placed by automatic annotation (unreviewed entries).

Member: 3-hydroxyacyl-[acyl-carrier-protein] dehydratase (EC 4.2.1.59); 3-oxoacyl-[acyl-carrier-protein] reductase (EC 1.1.1.100); beta-ketoacyl-[acyl-carrier-protein] synthase I (EC 2.3.1.41); [acyl-carrier-protein] S-malonyltransferase (EC 2.3.1.39); enoyl-[acyl-carrier-protein] reductase (NADPH, Re-specific) (EC 1.3.1.39); enoyl-[acyl-carrier-protein] reductase (EC 1.3.1.104); oleoyl-[acyl-carrier-protein] hydrolase (EC 3.1.2.14); [acyl-carrier-protein] S-acetyltransferase (EC 2.3.1.38). Genes: Fasn (BUCCAP_R15038, A0A7K9HRD3)
  a (3R)-hydroxyacyl-[ACP] = a (2E)-enoyl-[ACP] + H2O [RHEA:13097]
  (3R)-hydroxydecanoyl-[ACP] = (2E)-decenoyl-[ACP] + H2O [RHEA:41860]
  a (3R)-hydroxyacyl-[ACP] + NADP(+) = a 3-oxoacyl-[ACP] + NADPH + H(+) [RHEA:17397]
  a fatty acyl-[ACP] + malonyl-[ACP] + H(+) = a 3-oxoacyl-[ACP] + holo-[ACP] + CO2 [RHEA:22836]
  holo-[ACP] + malonyl-CoA = malonyl-[ACP] + CoA [RHEA:41792]
  tetradecanoyl-[ACP] + malonyl-[ACP] + H(+) = 3-oxohexadecanoyl-[ACP] + holo-[ACP] + CO2 [RHEA:41900]
  hexanoyl-[ACP] + malonyl-[ACP] + H(+) = 3-oxooctanoyl-[ACP] + holo-[ACP] + CO2 [RHEA:41836]
  decanoyl-[ACP] + malonyl-[ACP] + H(+) = 3-oxododecanoyl-[ACP] + holo-[ACP] + CO2 [RHEA:41868]
  dodecanoyl-[ACP] + malonyl-[ACP] + H(+) = 3-oxotetradecanoyl-[ACP] + holo-[ACP] + CO2 [RHEA:41884]
  octanoyl-[ACP] + malonyl-[ACP] + H(+) = 3-oxodecanoyl-[ACP] + holo-[ACP] + CO2 [RHEA:41852]
  butanoyl-[ACP] + malonyl-[ACP] + H(+) = 3-oxohexanoyl-[ACP] + holo-[ACP] + CO2 [RHEA:41820]
  a 2,3-saturated acyl-[ACP] + NADP(+) = a (2E)-enoyl-[ACP] + NADPH + H(+) [RHEA:22564]
  (3R)-hydroxyhexadecanoyl-[ACP] = (2E)-hexadecenoyl-[ACP] + H2O [RHEA:41908]
  (3R)-hydroxyhexanoyl-[ACP] = (2E)-hexenoyl-[ACP] + H2O [RHEA:41828]
  3-oxodecanoyl-[ACP] + NADPH + H(+) = (3R)-hydroxydecanoyl-[ACP] + NADP(+) [RHEA:41856]
  (2E)-butenoyl-[ACP] + NADPH + H(+) = butanoyl-[ACP] + NADP(+) [RHEA:41812]
  (3R)-hydroxytetradecanoyl-[ACP] = (2E)-tetradecenoyl-[ACP] + H2O [RHEA:41892]
  3-oxooctanoyl-[ACP] + NADPH + H(+) = (3R)-hydroxyoctanoyl-[ACP] + NADP(+) [RHEA:41840]
  (3R)-hydroxydodecanoyl-[ACP] = (2E)-dodecenoyl-[ACP] + H2O [RHEA:41876]
  3-oxohexanoyl-[ACP] + NADPH + H(+) = (3R)-hydroxyhexanoyl-[ACP] + NADP(+) [RHEA:41824]
  hexadecanoyl-[ACP] + malonyl-[ACP] + H(+) = 3-oxooctadecanoyl-[ACP] + holo-[ACP] + CO2 [RHEA:41916]
  (3R)-hydroxyoctanoyl-[ACP] = (2E)-octenoyl-[ACP] + H2O [RHEA:41844]
  3-oxohexadecanoyl-[ACP] + NADPH + H(+) = (3R)-hydroxyhexadecanoyl-[ACP] + NADP(+) [RHEA:41904]
  (3R)-hydroxybutanoyl-[ACP] = (2E)-butenoyl-[ACP] + H2O [RHEA:41808]
  3-oxobutanoyl-[ACP] + NADPH + H(+) = (3R)-hydroxybutanoyl-[ACP] + NADP(+) [RHEA:41804]
  3-oxooctadecanoyl-[ACP] + NADPH + H(+) = (3R)-hydroxyoctadecanoyl-[ACP] + NADP(+) [RHEA:41920]
  tetradecanoyl-[ACP] + H2O = tetradecanoate + holo-[ACP] + H(+) [RHEA:30123]
  hexadecanoyl-[ACP] + H2O = hexadecanoate + holo-[ACP] + H(+) [RHEA:41932]
  (2E)-octenoyl-[ACP] + NADPH + H(+) = octanoyl-[ACP] + NADP(+) [RHEA:41848]
  (3R)-hydroxyoctadecanoyl-[ACP] = (2E)-octadecenoyl-[ACP] + H2O [RHEA:41924]
  holo-[ACP] + acetyl-CoA = acetyl-[ACP] + CoA [RHEA:41788]
  acetyl-[ACP] + malonyl-[ACP] + H(+) = 3-oxobutanoyl-[ACP] + holo-[ACP] + CO2 [RHEA:41800]
  3-oxotetradecanoyl-[ACP] + NADPH + H(+) = (3R)-hydroxytetradecanoyl-[ACP] + NADP(+) [RHEA:41888]
  (2E)-tetradecenoyl-[ACP] + NADPH + H(+) = tetradecanoyl-[ACP] + NADP(+) [RHEA:41896]
  (2E)-decenoyl-[ACP] + NADPH + H(+) = decanoyl-[ACP] + NADP(+) [RHEA:41864]
  (2E)-dodecenoyl-[ACP] + NADPH + H(+) = dodecanoyl-[ACP] + NADP(+) [RHEA:41880]
  (2E)-hexenoyl-[ACP] + NADPH + H(+) = hexanoyl-[ACP] + NADP(+) [RHEA:41832]
  (2E)-hexadecenoyl-[ACP] + NADPH + H(+) = hexadecanoyl-[ACP] + NADP(+) [RHEA:41912]
  3-oxododecanoyl-[ACP] + NADPH + H(+) = (3R)-hydroxydodecanoyl-[ACP] + NADP(+) [RHEA:41872]
  (2E)-octadecenoyl-[ACP] + NADPH + H(+) = octadecanoyl-[ACP] + NADP(+) [RHEA:41928]
Member: [acyl-carrier-protein] S-malonyltransferase (EC 2.3.1.39). Genes: Mcat (BUCCAP_R01403, A0A7K9I033)
  holo-[ACP] + malonyl-CoA = malonyl-[ACP] + CoA [RHEA:41792]
Member: very-long-chain (3R)-3-hydroxyacyl-CoA dehydratase (EC 4.2.1.134). Genes: Hacd2 (BUCCAP_R12806, A0A7K9H989), Hacd1 (BUCCAP_R13794, A0A7K9HCV4), Hacd3 (BUCCAP_R13598, A0A7K9HRM9), Hacd4 (BUCCAP_R01328, A0A7K9HVV7)
  a very-long-chain (3R)-3-hydroxyacyl-CoA = a very-long-chain (2E)-enoyl-CoA + H2O [RHEA:45812]
  (3R)-hydroxyhexadecanoyl-CoA = (2E)-hexadecenoyl-CoA + H2O [RHEA:39159]
